# SDC3
Organism: Callithrix jacchus

Ligands in cell-cell communication lists:
- AGRP: listed by ConnectomeDB2025; inferred from the human pair; PMID 11461706
- ANGPTL4: listed by ConnectomeDB2025; inferred from the human pair; PMID 29017031
- ARTN: listed by ConnectomeDB2025; inferred from the human pair; PMID 21200028
- COL5A1: listed by ConnectomeDB2025; inferred from the human pair; PMID 11751872
- COL5A3: listed by ConnectomeDB2025; inferred from the human pair; PMID 11751872
- FGF2: listed by ConnectomeDB2025; inferred from the human pair; PMID 8344959
- GDNF: listed by ConnectomeDB2025; inferred from the human pair; PMID 21200028
- MDK: listed by ConnectomeDB2025; inferred from the human pair; PMID 9089390
- NRTN: listed by ConnectomeDB2025; inferred from the human pair; PMID 21200028
- PTN: listed by ConnectomeDB2025; inferred from the human pair; PMID 8175719